A KEGG organism pathway
Organism: Brooklawnia propionicigenes (Prokaryotes > Bacteria > Actinomycetota > Brooklawnia)
Genes are placed on KEGG's reference pathway by orthology. The organism may not use every step.

[Reaction sequence 1]
(1) Acetyl-CoA <=> Acetyl phosphate. Acetyl-CoA + Orthophosphate <=> CoA + Acetyl phosphate (R00230, EC 2.3.1.8). Catalysed by phosphate acetyltransferase: brsh051_09140, pta (brsh051_14210).
(2) Acetyl phosphate <=> Acetate. ATP + Acetate <=> ADP + Acetyl phosphate (R00315, EC 2.7.2.1). Catalysed by acetate kinase: brsh051_14190.

[Further reactions]
  L-Cysteate => Taurine. L-Cysteate <=> Taurine + CO2 (R01682, EC 4.1.1.15). Catalysed by glutamate decarboxylase: brsh051_19680.
  2-Oxoglutarate + Taurine => L-Glutamate + Sulfoacetaldehyde. Taurine + 2-Oxoglutarate <=> Sulfoacetaldehyde + L-Glutamate (R01684, EC 2.6.1.55). Catalysed by taurine---2-oxoglutarate transaminase: brsh051_08230.
  L-Glutamate => 2-Oxoglutarate. L-Glutamate + NAD+ + H2O <=> 2-Oxoglutarate + Ammonia + NADH + H+ (R00243, EC 1.4.1.2). Catalysed by glutamate dehydrogenase: brsh051_27250.
  L-Alanine <=> Pyruvate. L-Alanine + NAD+ + H2O <=> Pyruvate + Ammonia + NADH + H+ (R00396, EC 1.4.1.1). Catalysed by alanine dehydrogenase: ald (brsh051_14800).
  3-Sulfino-L-alanine => Hypotaurine. 3-Sulfino-L-alanine <=> Hypotaurine + CO2 (R02466, EC 4.1.1.15). Catalysed by glutamate decarboxylase: brsh051_19680.

This pathway is Taurine and hypotaurine metabolism - Brooklawnia propionicigenes.
KEGG pathway broo00430
Class: Metabolism > Metabolism of other amino acids

[Modules complete in this genome]
  Phosphate acetyltransferase-acetate kinase pathway, acetyl-CoA => acetate (M00579)
